A KEGG organism pathway
Organism: Serratia rubidaea (Prokaryotes > Bacteria > Enterobacteria > Serratia)
Derived from the reference map by orthology, which does not show that the pathway is active here.

Reactions:
  Urea => Urea-1-carboxylate. ATP + Urea + HCO3- <=> ADP + Orthophosphate + Urea-1-carboxylate (R00774, EC 6.3.4.6). Catalysed by urea/guanidine carboxylase: AXX16_3763.
  Urea-1-carboxylate => CO2. Urea-1-carboxylate + H2O <=> 2 CO2 + 2 Ammonia (R00005, EC 3.5.1.54). Catalysed by allophanate hydrolase: AXX16_3764.
  ATP + Guanidine + HCO3- <=> ADP + Orthophosphate + Carboxyguanidine (R13626, EC 6.3.4.26). Catalysed by urea/guanidine carboxylase: AXX16_3763.

Name of this pathway: Atrazine degradation - Serratia rubidaea
KEGG pathway srz00791
Class: Metabolism > Xenobiotics biodegradation and metabolism
